Oxalate degradation in Streptomyces noursei

Class: Metabolic intermediate degradation. Proteins placed by automatic annotation (unreviewed entries).

Sub-pathway: CO(2) and formate from oxalate
Step 1 of 2: formyl-CoA transferase (EC 2.8.3.16). Genes: frc (AOB60_29420, A0A2N8PB07)
  formyl-CoA + oxalate = oxalyl-CoA + formate [RHEA:16545]
